Purine metabolism in Aeromonas bestiarum
Subsystem of Aeromonas_bestiarum_S14_bc14__testmultiplegenomes_RAST_fbamodel_SEED_model (TheMEMOLab/SalmonMicrobialGenomeAtlas_SMGA), a genome-scale metabolic model of Aeromonas bestiarum. It holds 80 reactions and 62 genes.
The model file names no subsystems; reactions are grouped by the subsystem or pathway that their identifiers have in BiGG, VMH, KEGG or MetaCyc, so a group may be only a fragment of its pathway.

1. ATP:AMP phosphotransferase (rxn00097_c0), EC 2.7.4.3
   ATP + AMP + H+ <-> 2 ADP  (cytosol_0)
   Genes: Aeromonas_bestiarum_S14_bc14__testmultiplegenomes.RAST.CDS.2565

2. ATP:sulfate adenylyltransferase (rxn00379_c0), EC 2.7.7.4
   ATP + Sulfate <-> PPi + APS  (cytosol_0)
   Genes: Aeromonas_bestiarum_S14_bc14__testmultiplegenomes.RAST.CDS.4323 or Aeromonas_bestiarum_S14_bc14__testmultiplegenomes.RAST.CDS.4322

3. ATP:adenylylsulfate 3'-phosphotransferase (rxn00361_c0), EC 2.7.1.25
   ATP + APS -> ADP + 3-phosphoadenylylsulfate + H+  (cytosol_0)
   Genes: Aeromonas_bestiarum_S14_bc14__testmultiplegenomes.RAST.CDS.4321

4. XTP pyrophosphohydrolase (rxn01962_c0), EC 3.6.1.-, 3.6.1.19, 3.6.1.66
   H2O + XTP -> PPi + 2 H+ + XMP  (cytosol_0)
   Genes: Aeromonas_bestiarum_S14_bc14__testmultiplegenomes.RAST.CDS.1381

5. Xanthosine-5'-phosphate:L-glutamine amido-ligase (AMP-forming) (rxn00917_c0), EC 6.3.5.2
   H2O + ATP + L-Glutamine + XMP -> PPi + AMP + L-Glutamate + 3 H+ + GMP  (cytosol_0)
   Genes: Aeromonas_bestiarum_S14_bc14__testmultiplegenomes.RAST.CDS.2609 or Aeromonas_bestiarum_S14_bc14__testmultiplegenomes.RAST.CDS.2609

6. inosine 5 phosphate NADP plus oxidoreductase aminating (rxn00837_c0), EC 1.6.6.8, 1.7.1.7
   NADPH + 2 H+ + GMP -> NADP + NH3 + IMP  (cytosol_0)
   Genes: Aeromonas_bestiarum_S14_bc14__testmultiplegenomes.RAST.CDS.3956

7. IMP:L-aspartate ligase (GDP-forming) (rxn00838_c0), EC 6.3.4.4
   GTP + L-Aspartate + IMP -> Phosphate + GDP + 2 H+ + Adenylosuccinate  (cytosol_0)
   Genes: Aeromonas_bestiarum_S14_bc14__testmultiplegenomes.RAST.CDS.3844

8. N6 1 2 dicarboxyethylAMP AMP lyase fumarate forming (rxn00800_c0), EC 4.3.2.2
   Adenylosuccinate <-> AMP + Fumarate  (cytosol_0)
   Genes: Aeromonas_bestiarum_S14_bc14__testmultiplegenomes.RAST.CDS.2028 or Aeromonas_bestiarum_S14_bc14__testmultiplegenomes.RAST.CDS.2028

9. 1 5 Phosphoribosyl 5 amino 4 N succinocarboxamide imidazole AMP lyase (rxn03136_c0), EC 4.3.2.2
   SAICAR <-> H+ + Fumarate + AICAR  (cytosol_0)
   Genes: Aeromonas_bestiarum_S14_bc14__testmultiplegenomes.RAST.CDS.2028

10. 1 5 Phosphoribosyl 5 amino 4 imidazolecarboxamide pyrophosphate phosphoribosyltransferase (rxn03039_c0), EC 2.4.2.7
   PPi + H+ + AICAR <-> PRPP + 5-Amino-4-imidazolecarboxyamide  (cytosol_0)
   Genes: Aeromonas_bestiarum_S14_bc14__testmultiplegenomes.RAST.CDS.2797

11. IMP diphosphate phospho D ribosyltransferase (rxn00836_c0), EC 2.4.2.8
   PRPP + HYXN -> PPi + H+ + IMP  (cytosol_0)
   Genes: Aeromonas_bestiarum_S14_bc14__testmultiplegenomes.RAST.CDS.4301

12. Inosine 5'-monophosphate phosphohydrolase (rxn00831_c0), EC 3.1.3.5, 3.1.3.99
   H2O + IMP -> Phosphate + Inosine  (cytosol_0)
   Genes: Aeromonas_bestiarum_S14_bc14__testmultiplegenomes.RAST.CDS.1362 or (Aeromonas_bestiarum_S14_bc14__testmultiplegenomes.RAST.CDS.1548 or Aeromonas_bestiarum_S14_bc14__testmultiplegenomes.RAST.CDS.3890 or Aeromonas_bestiarum_S14_bc14__testmultiplegenomes.RAST.CDS.3108) or (Aeromonas_bestiarum_S14_bc14__testmultiplegenomes.RAST.CDS.516 or Aeromonas_bestiarum_S14_bc14__testmultiplegenomes.RAST.CDS.3559 or Aeromonas_bestiarum_S14_bc14__testmultiplegenomes.RAST.CDS.1362)

13. inosine phosphate alpha D ribosyltransferase (rxn01358_c0), EC 2.4.2.1, 2.4.2.15
   Phosphate + Inosine <-> HYXN + Ribose 1-phosphate  (cytosol_0)
   Genes: Aeromonas_bestiarum_S14_bc14__testmultiplegenomes.RAST.CDS.4429 or Aeromonas_bestiarum_S14_bc14__testmultiplegenomes.RAST.CDS.3741

14. hypoxanthine NAD plus oxidoreductase (rxn01297_c0), EC 1.17.1.4
   H2O + NAD + HYXN <-> NADH + H+ + XAN  (cytosol_0)
   Genes: Aeromonas_bestiarum_S14_bc14__testmultiplegenomes.RAST.CDS.2762 or Aeromonas_bestiarum_S14_bc14__testmultiplegenomes.RAST.CDS.2764 or Aeromonas_bestiarum_S14_bc14__testmultiplegenomes.RAST.CDS.2763

15. xanthine:NAD+ oxidoreductase (rxn01522_c0), EC 1.1.1.204, 1.17.1.4
   H2O + NAD + XAN -> NADH + H+ + Urate  (cytosol_0)
   Genes: Aeromonas_bestiarum_S14_bc14__testmultiplegenomes.RAST.CDS.2764 and Aeromonas_bestiarum_S14_bc14__testmultiplegenomes.RAST.CDS.2762 and Aeromonas_bestiarum_S14_bc14__testmultiplegenomes.RAST.CDS.2763

16. Xanthosine ribohydrolase (rxn01545_c0), EC 3.2.2.1, 3.2.2.8
   H2O + Xanthosine <-> D-Ribose + XAN  (cytosol_0)
   Genes: Aeromonas_bestiarum_S14_bc14__testmultiplegenomes.RAST.CDS.3677

17. Inosine ribohydrolase (rxn01299_c0), EC 3.2.2.1, 3.2.2.2, 3.2.2.8
   H2O + Inosine <-> D-Ribose + HYXN  (cytosol_0)
   Genes: Aeromonas_bestiarum_S14_bc14__testmultiplegenomes.RAST.CDS.3677

18. Guanosine ribohydrolase (rxn01226_c0), EC 3.2.2.1, 3.2.2.8
   H2O + Guanosine <-> D-Ribose + Guanine  (cytosol_0)
   Genes: Aeromonas_bestiarum_S14_bc14__testmultiplegenomes.RAST.CDS.3677

19. guanosine phosphate alpha D ribosyltransferase (rxn01548_c0), EC 2.4.2.1, 2.4.2.15
   Phosphate + Guanosine <-> Guanine + Ribose 1-phosphate  (cytosol_0)
   Genes: Aeromonas_bestiarum_S14_bc14__testmultiplegenomes.RAST.CDS.3741 or Aeromonas_bestiarum_S14_bc14__testmultiplegenomes.RAST.CDS.4429

20. GMP diphosphate 5 phospho alpha D ribosyltransferase (rxn00915_c0), EC 2.4.2.22, 2.4.2.7, 2.4.2.8
   PRPP + Guanine -> PPi + H+ + GMP  (cytosol_0)
   Genes: Aeromonas_bestiarum_S14_bc14__testmultiplegenomes.RAST.CDS.4301 or Aeromonas_bestiarum_S14_bc14__testmultiplegenomes.RAST.CDS.4155

21. Guanosine 5'-monophosphate phosphohydrolase (rxn00913_c0), EC 3.1.3.5
   H2O + GMP -> Phosphate + Guanosine  (cytosol_0)
   Genes: Aeromonas_bestiarum_S14_bc14__testmultiplegenomes.RAST.CDS.1362 or (Aeromonas_bestiarum_S14_bc14__testmultiplegenomes.RAST.CDS.3890 or Aeromonas_bestiarum_S14_bc14__testmultiplegenomes.RAST.CDS.1548 or Aeromonas_bestiarum_S14_bc14__testmultiplegenomes.RAST.CDS.3108) or (Aeromonas_bestiarum_S14_bc14__testmultiplegenomes.RAST.CDS.3559 or Aeromonas_bestiarum_S14_bc14__testmultiplegenomes.RAST.CDS.1362 or Aeromonas_bestiarum_S14_bc14__testmultiplegenomes.RAST.CDS.516)

22. ATP guanosine 5 phosphotransferase (rxn00914_c0), EC 2.7.1.73
   ATP + Guanosine -> ADP + H+ + GMP  (cytosol_0)
   Genes: Aeromonas_bestiarum_S14_bc14__testmultiplegenomes.RAST.CDS.2568

23. ATP GMP phosphotransferase (rxn00239_c0), EC 2.7.4.8
   ATP + H+ + GMP <-> ADP + GDP  (cytosol_0)
   Genes: Aeromonas_bestiarum_S14_bc14__testmultiplegenomes.RAST.CDS.614

24. Deoxyguanosine:orthophosphate ribosyltransferase (rxn01446_c0), EC 2.4.2.1, 2.4.2.4
   Phosphate + Deoxyguanosine <-> Guanine + deoxyribose-1-phosphate  (cytosol_0)
   Genes: Aeromonas_bestiarum_S14_bc14__testmultiplegenomes.RAST.CDS.4429 or Aeromonas_bestiarum_S14_bc14__testmultiplegenomes.RAST.CDS.3741

25. Guanine aminohydrolase (rxn01225_c0), EC 3.5.4.3
   H2O + H+ + Guanine -> NH3 + XAN  (cytosol_0)
   Genes: Aeromonas_bestiarum_S14_bc14__testmultiplegenomes.RAST.CDS.2759

26. XMP:pyrophosphate phosphoribosyltransferase (rxn01544_c0), EC 2.4.2.22, 2.4.2.8
   PRPP + XAN -> PPi + H+ + XMP  (cytosol_0)
   Genes: Aeromonas_bestiarum_S14_bc14__testmultiplegenomes.RAST.CDS.4155

27. Xanthosine 5'-phosphate phosphohydrolase (rxn01961_c0), EC 3.1.3.5
   H2O + XMP -> Phosphate + Xanthosine  (cytosol_0)
   Genes: Aeromonas_bestiarum_S14_bc14__testmultiplegenomes.RAST.CDS.1362 or (Aeromonas_bestiarum_S14_bc14__testmultiplegenomes.RAST.CDS.3108 or Aeromonas_bestiarum_S14_bc14__testmultiplegenomes.RAST.CDS.3890 or Aeromonas_bestiarum_S14_bc14__testmultiplegenomes.RAST.CDS.1548) or (Aeromonas_bestiarum_S14_bc14__testmultiplegenomes.RAST.CDS.3559 or Aeromonas_bestiarum_S14_bc14__testmultiplegenomes.RAST.CDS.1362 or Aeromonas_bestiarum_S14_bc14__testmultiplegenomes.RAST.CDS.516)

28. Xanthosine:orthophosphate ribosyltransferase (rxn01649_c0), EC 2.4.2.-, 2.4.2.1
   Phosphate + Xanthosine <-> XAN + Ribose 1-phosphate  (cytosol_0)
   Genes: Aeromonas_bestiarum_S14_bc14__testmultiplegenomes.RAST.CDS.4429 or Aeromonas_bestiarum_S14_bc14__testmultiplegenomes.RAST.CDS.3741

29. Adenosine phosphate alpha D ribosyltransferase (rxn01138_c0), EC 2.4.2.1
   Phosphate + Adenosine <-> Adenine + Ribose 1-phosphate  (cytosol_0)
   Genes: Aeromonas_bestiarum_S14_bc14__testmultiplegenomes.RAST.CDS.4429 or Aeromonas_bestiarum_S14_bc14__testmultiplegenomes.RAST.CDS.3741

30. AMP diphosphate phospho D ribosyltransferase (rxn00139_c0), EC 2.4.2.7, 2.4.2.8
   PRPP + Adenine -> PPi + AMP + H+  (cytosol_0)
   Genes: Aeromonas_bestiarum_S14_bc14__testmultiplegenomes.RAST.CDS.2797

31. Deoxyadenosine:orthophosphate ribosyltransferase (rxn01859_c0), EC 2.4.2.1
   Phosphate + Deoxyadenosine <-> Adenine + deoxyribose-1-phosphate  (cytosol_0)
   Genes: Aeromonas_bestiarum_S14_bc14__testmultiplegenomes.RAST.CDS.3741 or Aeromonas_bestiarum_S14_bc14__testmultiplegenomes.RAST.CDS.4429

32. Deoxyinosine:orthophosphate ribosyltransferase (rxn01985_c0), EC 2.4.2.1, 2.4.2.4
   Phosphate + Deoxyinosine <-> HYXN + deoxyribose-1-phosphate  (cytosol_0)
   Genes: Aeromonas_bestiarum_S14_bc14__testmultiplegenomes.RAST.CDS.3741 or Aeromonas_bestiarum_S14_bc14__testmultiplegenomes.RAST.CDS.4429

33. IMP:NAD+ oxidoreductase (rxn00834_c0), EC 1.1.1.205
   H2O + NAD + IMP <-> NADH + H+ + XMP  (cytosol_0)
   Genes: Aeromonas_bestiarum_S14_bc14__testmultiplegenomes.RAST.CDS.2608

34. ATP:inosine 5'-phosphotransferase (rxn00835_c0), EC 2.7.1.73
   ATP + Inosine -> ADP + H+ + IMP  (cytosol_0)
   Genes: Aeromonas_bestiarum_S14_bc14__testmultiplegenomes.RAST.CDS.2568

35. IMP 1,2-hydrolase (decyclizing) (rxn00832_c0), EC 2.1.2.3, 3.5.4.10
   H2O + IMP <-> FAICAR  (cytosol_0)
   Genes: Aeromonas_bestiarum_S14_bc14__testmultiplegenomes.RAST.CDS.1375 or Aeromonas_bestiarum_S14_bc14__testmultiplegenomes.RAST.CDS.1376

36. 10 Formyltetrahydrofolate 5 phosphoribosyl 5 amino 4 imidazolecarboxamide formyltransferase (rxn03137_c0), EC 2.1.2.3
   10-Formyltetrahydrofolate + AICAR <-> Tetrahydrofolate + FAICAR  (cytosol_0)
   Genes: Aeromonas_bestiarum_S14_bc14__testmultiplegenomes.RAST.CDS.1375 or Aeromonas_bestiarum_S14_bc14__testmultiplegenomes.RAST.CDS.1376

37. 10 Formyltetrahydrofolate 5 phosphoribosylglycinamide formyltransferase (rxn03004_c0), EC 2.1.2.2
   10-Formyltetrahydrofolate + GAR <-> H+ + Tetrahydrofolate + N-Formyl-GAR  (cytosol_0)
   Genes: Aeromonas_bestiarum_S14_bc14__testmultiplegenomes.RAST.CDS.3551

38. 5 Phosphoribosylformylglycinamide L glutamine amido ligase ADP forming (rxn03084_c0), EC 6.3.5.3
   H2O + ATP + L-Glutamine + N-Formyl-GAR -> ADP + Phosphate + L-Glutamate + H+ + 5'-Phosphoribosylformylglycinamidine  (cytosol_0)
   Genes: Aeromonas_bestiarum_S14_bc14__testmultiplegenomes.RAST.CDS.2451 and Aeromonas_bestiarum_S14_bc14__testmultiplegenomes.RAST.CDS.2451

39. 2 Formamido N1 5 phosphoribosylacetamidine cyclo ligase ADP forming (rxn02937_c0), EC 6.3.3.1
   ATP + 5'-Phosphoribosylformylglycinamidine -> ADP + Phosphate + H+ + AIR  (cytosol_0)
   Genes: Aeromonas_bestiarum_S14_bc14__testmultiplegenomes.RAST.CDS.3550

40. 5 phosphoribosylamine diphosphate phospho alpha D ribosyltransferase glutamate amidating (rxn00790_c0), EC 2.4.2.14
   H2O + L-Glutamine + PRPP -> PPi + L-Glutamate + H+ + 5-Phosphoribosylamine  (cytosol_0)
   Genes: Aeromonas_bestiarum_S14_bc14__testmultiplegenomes.RAST.CDS.3159

41. 5-Phospho-D-ribosylamine:glycine ligase (ADP-forming) (rxn02895_c0), EC 6.3.4.13
   ATP + Glycine + 5-Phosphoribosylamine -> ADP + Phosphate + H+ + GAR  (cytosol_0)
   Genes: Aeromonas_bestiarum_S14_bc14__testmultiplegenomes.RAST.CDS.1374

42. 2 Deoxyguanosine 5 triphosphate oxydized thioredoxin 2 oxidoreductase (rxn05234_c0), EC 1.17.4.2
   GTP + trdrd -> H2O + dGTP + trdox  (cytosol_0)
   Genes: Aeromonas_bestiarum_S14_bc14__testmultiplegenomes.RAST.CDS.1812

43. dGTP pyruvate 2 O phosphotransferase (rxn01354_c0), EC 2.7.1.40
   Pyruvate + dGTP <-> Phosphoenolpyruvate + H+ + dGDP  (cytosol_0)
   Genes: Aeromonas_bestiarum_S14_bc14__testmultiplegenomes.RAST.CDS.1960 or Aeromonas_bestiarum_S14_bc14__testmultiplegenomes.RAST.CDS.3785

44. dATP pyruvate 2 O phosphotransferase (rxn00840_c0), EC 2.7.1.40
   Pyruvate + dATP <-> Phosphoenolpyruvate + H+ + dADP  (cytosol_0)
   Genes: Aeromonas_bestiarum_S14_bc14__testmultiplegenomes.RAST.CDS.1960 or Aeromonas_bestiarum_S14_bc14__testmultiplegenomes.RAST.CDS.3785

45. ATP dAMP phosphotransferase (rxn01127_c0), EC 2.7.4.11, 2.7.4.3
   ATP + H+ + dAMP <-> ADP + dADP  (cytosol_0)
   Genes: Aeromonas_bestiarum_S14_bc14__testmultiplegenomes.RAST.CDS.2565

46. ATP dADP phosphotransferase (rxn00839_c0), EC 2.7.4.6
   ATP + dADP <-> ADP + dATP  (cytosol_0)
   Genes: Aeromonas_bestiarum_S14_bc14__testmultiplegenomes.RAST.CDS.2439

47. ATP:(d)GMP phosphotransferase (rxn01509_c0), EC 2.7.4.12, 2.7.4.8
   ATP + H+ + dGMP <-> ADP + dGDP  (cytosol_0)
   Genes: Aeromonas_bestiarum_S14_bc14__testmultiplegenomes.RAST.CDS.614

48. ATP dGDP phosphotransferase (rxn01353_c0), EC 2.7.4.6
   ATP + dGDP <-> ADP + dGTP  (cytosol_0)
   Genes: Aeromonas_bestiarum_S14_bc14__testmultiplegenomes.RAST.CDS.2439

49. dGTP triphosphohydrolase (rxn01352_c0), EC 3.1.5.1
   H2O + dGTP <-> Deoxyguanosine + Triphosphate  (cytosol_0)
   Genes: Aeromonas_bestiarum_S14_bc14__testmultiplegenomes.RAST.CDS.1442

50. 2 Deoxyguanosine 5 triphosphate diphosphohydrolase (rxn01351_c0), EC 3.6.1.-, 3.6.1.19
   H2O + dGTP -> PPi + 2 H+ + dGMP  (cytosol_0)
   Genes: Aeromonas_bestiarum_S14_bc14__testmultiplegenomes.RAST.CDS.1355

51. 2'-Deoxyguanosine 5'-monophosphate phosphohydrolase (rxn01445_c0), EC 3.1.3.5
   H2O + dGMP -> Phosphate + Deoxyguanosine  (cytosol_0)
   Genes: (Aeromonas_bestiarum_S14_bc14__testmultiplegenomes.RAST.CDS.3559 or Aeromonas_bestiarum_S14_bc14__testmultiplegenomes.RAST.CDS.1362 or Aeromonas_bestiarum_S14_bc14__testmultiplegenomes.RAST.CDS.516) or Aeromonas_bestiarum_S14_bc14__testmultiplegenomes.RAST.CDS.1362 or (Aeromonas_bestiarum_S14_bc14__testmultiplegenomes.RAST.CDS.1548 or Aeromonas_bestiarum_S14_bc14__testmultiplegenomes.RAST.CDS.3890 or Aeromonas_bestiarum_S14_bc14__testmultiplegenomes.RAST.CDS.3108)

52. rxn04457 (rxn04457_c0)
   5-Hydroxy-2-oxo-4-ureido-2,5-dihydro-1H-imidazole-5-carboxylate -> CO2 + (R)-Allantoin  (cytosol_0)
   Genes: unknown gene

53. ATP GDP phosphotransferase (rxn00237_c0), EC 2.7.4.6
   ATP + GDP <-> ADP + GTP  (cytosol_0)
   Genes: Aeromonas_bestiarum_S14_bc14__testmultiplegenomes.RAST.CDS.2439

54. Adenosine 5'-monophosphate phosphohydrolase (rxn00132_c0), EC 3.1.3.5
   H2O + AMP -> Phosphate + Adenosine  (cytosol_0)
   Genes: Aeromonas_bestiarum_S14_bc14__testmultiplegenomes.RAST.CDS.3313 or Aeromonas_bestiarum_S14_bc14__testmultiplegenomes.RAST.CDS.1091 or Aeromonas_bestiarum_S14_bc14__testmultiplegenomes.RAST.CDS.1362 or (Aeromonas_bestiarum_S14_bc14__testmultiplegenomes.RAST.CDS.1548 or Aeromonas_bestiarum_S14_bc14__testmultiplegenomes.RAST.CDS.3890 or Aeromonas_bestiarum_S14_bc14__testmultiplegenomes.RAST.CDS.3108)

55. Adenosine aminohydrolase (rxn01137_c0), EC 3.5.4.4
   H2O + H+ + Adenosine -> NH3 + Inosine  (cytosol_0)
   Genes: Aeromonas_bestiarum_S14_bc14__testmultiplegenomes.RAST.CDS.3312 or Aeromonas_bestiarum_S14_bc14__testmultiplegenomes.RAST.CDS.767

56. P1 P4 bis5 adenosyl tetraphosphate nucleotidebisphosphohydrolase (rxn00095_c0), EC 3.6.1.41
   H2O + AppppA -> 2 ADP  (cytosol_0)
   Genes: Aeromonas_bestiarum_S14_bc14__testmultiplegenomes.RAST.CDS.1479

57. 5-carboxyamino-1-(5-phospho-D-ribosyl)imidazole carboxymutase (rxn05115_c0), EC 5.4.99.18
   5-phosphoribosyl-5-carboxyaminoimidazole <-> 5'-Phosphoribosyl-4-carboxy-5-aminoimidazole  (cytosol_0)
   Genes: Aeromonas_bestiarum_S14_bc14__testmultiplegenomes.RAST.CDS.756

58. 1 5 Phosphoribosyl 5 amino 4 carboxyimidazole L aspartate ligase ADP forming (rxn03147_c0), EC 6.3.2.6
   ATP + L-Aspartate + 5'-Phosphoribosyl-4-carboxy-5-aminoimidazole -> ADP + Phosphate + H+ + SAICAR  (cytosol_0)
   Genes: Aeromonas_bestiarum_S14_bc14__testmultiplegenomes.RAST.CDS.1434

59. ATP IDP phosphotransferase (rxn00515_c0), EC 2.7.4.6
   ATP + IDP <-> ADP + ITP  (cytosol_0)
   Genes: Aeromonas_bestiarum_S14_bc14__testmultiplegenomes.RAST.CDS.2439

60. Inosine 5'-triphosphate pyrophosphohydrolase (rxn00514_c0), EC 3.6.1.-, 3.6.1.19, 3.6.1.8
   H2O + ITP -> PPi + 2 H+ + IMP  (cytosol_0)
   Genes: Aeromonas_bestiarum_S14_bc14__testmultiplegenomes.RAST.CDS.1381

61. ADPribose ribophosphohydrolase (rxn00775_c0), EC 3.6.1.-, 3.6.1.13, 3.6.1.21
   H2O + ADPribose -> AMP + 2 H+ + ribose-5-phosphate  (cytosol_0)
   Genes: Aeromonas_bestiarum_S14_bc14__testmultiplegenomes.RAST.CDS.4507

62. 2 Deoxyadenosine 5 diphosphate oxidized thioredoxin 2 oxidoreductase (rxn05231_c0), EC 1.17.4.1
   ADP + trdrd -> H2O + dADP + trdox  (cytosol_0)
   Genes: Aeromonas_bestiarum_S14_bc14__testmultiplegenomes.RAST.CDS.2929 or Aeromonas_bestiarum_S14_bc14__testmultiplegenomes.RAST.CDS.2928

63. GTP pyruvate 2 O phosphotransferase (rxn00304_c0), EC 2.7.1.40
   Pyruvate + GTP -> GDP + Phosphoenolpyruvate + H+  (cytosol_0)
   Genes: Aeromonas_bestiarum_S14_bc14__testmultiplegenomes.RAST.CDS.3785 or Aeromonas_bestiarum_S14_bc14__testmultiplegenomes.RAST.CDS.1960

64. ATP GTP 3 diphosphotransferase (rxn00303_c0), EC 2.7.6.5
   ATP + GTP -> AMP + 2 H+ + Guanosine 5'-triphosphate,3'-diphosphate  (cytosol_0)
   Genes: Aeromonas_bestiarum_S14_bc14__testmultiplegenomes.RAST.CDS.1354 or Aeromonas_bestiarum_S14_bc14__testmultiplegenomes.RAST.CDS.612

65. Guanosine 3'-diphosphate 5'-triphosphate 5'-phosphohydrolase (rxn02449_c0), EC 3.6.1.11, 3.6.1.40
   H2O + Guanosine 5'-triphosphate,3'-diphosphate -> Phosphate + H+ + Guanosine 3',5'-bis(diphosphate)  (cytosol_0)
   Genes: Aeromonas_bestiarum_S14_bc14__testmultiplegenomes.RAST.CDS.516

66. guanosine 3 5 bisdiphosphate 3 diphosphohydrolase (rxn00242_c0), EC 3.1.7.2
   H2O + Guanosine 3',5'-bis(diphosphate) -> PPi + GDP  (cytosol_0)
   Genes: Aeromonas_bestiarum_S14_bc14__testmultiplegenomes.RAST.CDS.612

67. ATP diphosphate lyase cyclizing 3 5 cyclic AMP forming (rxn00065_c0), EC 4.6.1.1
   ATP -> PPi + H+ + cAMP  (cytosol_0)
   Genes: Aeromonas_bestiarum_S14_bc14__testmultiplegenomes.RAST.CDS.971 or Aeromonas_bestiarum_S14_bc14__testmultiplegenomes.RAST.CDS.2999

68. Adenosine 3',5'-phosphate 5'-nucleotidohydrolase (rxn00140_c0), EC 3.1.4.17, 3.1.4.53
   H2O + cAMP <-> AMP + H+  (cytosol_0)
   Genes: Aeromonas_bestiarum_S14_bc14__testmultiplegenomes.RAST.CDS.4505

69. 2',3'-Cyclic AMP 3'-nucleotidohydrolase (rxn02521_c0), EC 3.1.4.16
   H2O + 2',3'-Cyclic AMP -> H+ + 3'-AMP  (cytosol_0)
   Genes: Aeromonas_bestiarum_S14_bc14__testmultiplegenomes.RAST.CDS.1067

70. 2',3'-Cyclic GMP 3'-nucleotidohydrolase (rxn03483_c0), EC 3.1.4.16
   H2O + 2',3'-Cyclic GMP -> H+ + Gp  (cytosol_0)
   Genes: Aeromonas_bestiarum_S14_bc14__testmultiplegenomes.RAST.CDS.1067

71. GTP phosphohydrolase (vesicle-releasing) (rxn00241_c0), EC 3.6.1.15, 3.6.1.5, 3.6.5.1
   H2O + GTP -> Phosphate + GDP + H+  (cytosol_0)
   Genes: Aeromonas_bestiarum_S14_bc14__testmultiplegenomes.RAST.CDS.4180

72. 2'-Deoxyadenosine 5'-monophosphate phosphohydrolase (rxn01507_c0), EC 3.1.3.5
   H2O + dAMP -> Phosphate + Deoxyadenosine  (cytosol_0)
   Genes: (Aeromonas_bestiarum_S14_bc14__testmultiplegenomes.RAST.CDS.3108 or Aeromonas_bestiarum_S14_bc14__testmultiplegenomes.RAST.CDS.1548 or Aeromonas_bestiarum_S14_bc14__testmultiplegenomes.RAST.CDS.3890) or Aeromonas_bestiarum_S14_bc14__testmultiplegenomes.RAST.CDS.1362 or (Aeromonas_bestiarum_S14_bc14__testmultiplegenomes.RAST.CDS.516 or Aeromonas_bestiarum_S14_bc14__testmultiplegenomes.RAST.CDS.1362 or Aeromonas_bestiarum_S14_bc14__testmultiplegenomes.RAST.CDS.3559)

73. Deoxyadenosine aminohydrolase (rxn01858_c0), EC 3.5.4.4
   H2O + H+ + Deoxyadenosine -> NH3 + Deoxyinosine  (cytosol_0)
   Genes: Aeromonas_bestiarum_S14_bc14__testmultiplegenomes.RAST.CDS.767 or Aeromonas_bestiarum_S14_bc14__testmultiplegenomes.RAST.CDS.3312

74. GTP diphosphohydrolase diphosphate forming (rxn00301_c0), EC 3.6.1.19, 3.6.1.8
   H2O + GTP -> PPi + 2 H+ + GMP  (cytosol_0)
   Genes: Aeromonas_bestiarum_S14_bc14__testmultiplegenomes.RAST.CDS.1355

75. 2 Deoxyguanosine 5 diphosphate oxidized thioredoxin 2 oxidoreductase (rxn05233_c0), EC 1.17.4.1
   GDP + trdrd -> H2O + dGDP + trdox  (cytosol_0)
   Genes: (Aeromonas_bestiarum_S14_bc14__testmultiplegenomes.RAST.CDS.2345 or Aeromonas_bestiarum_S14_bc14__testmultiplegenomes.RAST.CDS.514) or Aeromonas_bestiarum_S14_bc14__testmultiplegenomes.RAST.CDS.2929 or Aeromonas_bestiarum_S14_bc14__testmultiplegenomes.RAST.CDS.2928

76. ATP:carbamate phosphotransferase (rxn00114_c0), EC 2.7.2.2
   ATP + CO2 + NH3 <-> ADP + 2 H+ + Carbamoylphosphate  (cytosol_0)
   Genes: Aeromonas_bestiarum_S14_bc14__testmultiplegenomes.RAST.CDS.341

77. ATP diphosphohydrolase diphosphate forming (rxn00063_c0), EC 3.6.1.8
   H2O + ATP -> PPi + AMP + 2 H+  (cytosol_0)
   Genes: Aeromonas_bestiarum_S14_bc14__testmultiplegenomes.RAST.CDS.1355 or Aeromonas_bestiarum_S14_bc14__testmultiplegenomes.RAST.CDS.3086

78. ATP dIDP phosphotransferase (rxn02517_c0), EC 2.7.4.6
   ATP + dIDP <-> ADP + dITP  (cytosol_0)
   Genes: Aeromonas_bestiarum_S14_bc14__testmultiplegenomes.RAST.CDS.2439

79. 2'-Deoxyinosine-5'-triphosphate pyrophosphohydrolase (rxn02518_c0), EC 3.6.1.-, 3.6.1.19
   H2O + dITP -> PPi + 2 H+ + dIMP  (cytosol_0)
   Genes: Aeromonas_bestiarum_S14_bc14__testmultiplegenomes.RAST.CDS.1381

80. 2 Deoxyadenosine 5 triphosphate oxydized thioredoxin 2 oxidoreductase (rxn05232_c0), EC 1.17.4.2
   ATP + trdrd -> H2O + dATP + trdox  (cytosol_0)
   Genes: Aeromonas_bestiarum_S14_bc14__testmultiplegenomes.RAST.CDS.1812

Genes: Aeromonas_bestiarum_S14_bc14__testmultiplegenomes.RAST.CDS.2565, Aeromonas_bestiarum_S14_bc14__testmultiplegenomes.RAST.CDS.4323, Aeromonas_bestiarum_S14_bc14__testmultiplegenomes.RAST.CDS.4322, Aeromonas_bestiarum_S14_bc14__testmultiplegenomes.RAST.CDS.4301, Aeromonas_bestiarum_S14_bc14__testmultiplegenomes.RAST.CDS.4429, Aeromonas_bestiarum_S14_bc14__testmultiplegenomes.RAST.CDS.3741, Aeromonas_bestiarum_S14_bc14__testmultiplegenomes.RAST.CDS.2028, Aeromonas_bestiarum_S14_bc14__testmultiplegenomes.RAST.CDS.2797, Aeromonas_bestiarum_S14_bc14__testmultiplegenomes.RAST.CDS.2762, Aeromonas_bestiarum_S14_bc14__testmultiplegenomes.RAST.CDS.2764, Aeromonas_bestiarum_S14_bc14__testmultiplegenomes.RAST.CDS.2763, Aeromonas_bestiarum_S14_bc14__testmultiplegenomes.RAST.CDS.1381, Aeromonas_bestiarum_S14_bc14__testmultiplegenomes.RAST.CDS.4505, Aeromonas_bestiarum_S14_bc14__testmultiplegenomes.RAST.CDS.4321, Aeromonas_bestiarum_S14_bc14__testmultiplegenomes.RAST.CDS.612, Aeromonas_bestiarum_S14_bc14__testmultiplegenomes.RAST.CDS.3956, Aeromonas_bestiarum_S14_bc14__testmultiplegenomes.RAST.CDS.1362, Aeromonas_bestiarum_S14_bc14__testmultiplegenomes.RAST.CDS.3890, Aeromonas_bestiarum_S14_bc14__testmultiplegenomes.RAST.CDS.1548, Aeromonas_bestiarum_S14_bc14__testmultiplegenomes.RAST.CDS.3108, Aeromonas_bestiarum_S14_bc14__testmultiplegenomes.RAST.CDS.3559, Aeromonas_bestiarum_S14_bc14__testmultiplegenomes.RAST.CDS.516, Aeromonas_bestiarum_S14_bc14__testmultiplegenomes.RAST.CDS.1960, Aeromonas_bestiarum_S14_bc14__testmultiplegenomes.RAST.CDS.3785, Aeromonas_bestiarum_S14_bc14__testmultiplegenomes.RAST.CDS.2609, Aeromonas_bestiarum_S14_bc14__testmultiplegenomes.RAST.CDS.1812, Aeromonas_bestiarum_S14_bc14__testmultiplegenomes.RAST.CDS.3677, Aeromonas_bestiarum_S14_bc14__testmultiplegenomes.RAST.CDS.3159, Aeromonas_bestiarum_S14_bc14__testmultiplegenomes.RAST.CDS.2439, Aeromonas_bestiarum_S14_bc14__testmultiplegenomes.RAST.CDS.3313, Aeromonas_bestiarum_S14_bc14__testmultiplegenomes.RAST.CDS.1091, Aeromonas_bestiarum_S14_bc14__testmultiplegenomes.RAST.CDS.3844, Aeromonas_bestiarum_S14_bc14__testmultiplegenomes.RAST.CDS.1442, Aeromonas_bestiarum_S14_bc14__testmultiplegenomes.RAST.CDS.1479, Aeromonas_bestiarum_S14_bc14__testmultiplegenomes.RAST.CDS.614, Aeromonas_bestiarum_S14_bc14__testmultiplegenomes.RAST.CDS.4155, Aeromonas_bestiarum_S14_bc14__testmultiplegenomes.RAST.CDS.1434, Aeromonas_bestiarum_S14_bc14__testmultiplegenomes.RAST.CDS.1375, Aeromonas_bestiarum_S14_bc14__testmultiplegenomes.RAST.CDS.1376, Aeromonas_bestiarum_S14_bc14__testmultiplegenomes.RAST.CDS.756, Aeromonas_bestiarum_S14_bc14__testmultiplegenomes.RAST.CDS.4507, Aeromonas_bestiarum_S14_bc14__testmultiplegenomes.RAST.CDS.1374, Aeromonas_bestiarum_S14_bc14__testmultiplegenomes.RAST.CDS.2929, Aeromonas_bestiarum_S14_bc14__testmultiplegenomes.RAST.CDS.2928, Aeromonas_bestiarum_S14_bc14__testmultiplegenomes.RAST.CDS.2568, Aeromonas_bestiarum_S14_bc14__testmultiplegenomes.RAST.CDS.1354, Aeromonas_bestiarum_S14_bc14__testmultiplegenomes.RAST.CDS.971, Aeromonas_bestiarum_S14_bc14__testmultiplegenomes.RAST.CDS.2999, Aeromonas_bestiarum_S14_bc14__testmultiplegenomes.RAST.CDS.3550, Aeromonas_bestiarum_S14_bc14__testmultiplegenomes.RAST.CDS.1067, Aeromonas_bestiarum_S14_bc14__testmultiplegenomes.RAST.CDS.2608, Aeromonas_bestiarum_S14_bc14__testmultiplegenomes.RAST.CDS.4180, Aeromonas_bestiarum_S14_bc14__testmultiplegenomes.RAST.CDS.1355, Aeromonas_bestiarum_S14_bc14__testmultiplegenomes.RAST.CDS.2451, Aeromonas_bestiarum_S14_bc14__testmultiplegenomes.RAST.CDS.2345, Aeromonas_bestiarum_S14_bc14__testmultiplegenomes.RAST.CDS.514, Aeromonas_bestiarum_S14_bc14__testmultiplegenomes.RAST.CDS.341, Aeromonas_bestiarum_S14_bc14__testmultiplegenomes.RAST.CDS.3086, Aeromonas_bestiarum_S14_bc14__testmultiplegenomes.RAST.CDS.2759, Aeromonas_bestiarum_S14_bc14__testmultiplegenomes.RAST.CDS.3551, Aeromonas_bestiarum_S14_bc14__testmultiplegenomes.RAST.CDS.767, Aeromonas_bestiarum_S14_bc14__testmultiplegenomes.RAST.CDS.3312